A KEGG organism pathway
Organism: Rhodococcus pseudokoreensis (Prokaryotes > Bacteria > Actinomycetota > Rhodococcus)
The steps and any description are KEGG's general ones. This genome's genes are matched to them by orthology.

Interactions and regulation (reference wiring, genes placed by orthology)
  Key: -> activation, -| inhibition, => induced expression, =| repressed expression, --- binding, -+- dissociation, ..> indirect effect, -/- lost interaction, ... state change.
  JWS13_14070 [narL] => JWS13_00360 [narG]/JWS13_00765 [narG]; narH; narJ; narI
  Orthophosphate is linked to JWS13_35270 [senX3] (relation type not given)
  JWS13_35270 [senX3] -> JWS13_35275 [regX3] (phosphorylation)
  JWS13_35275 [regX3] => pstS; JWS13_35270 [senX3]
  Potassium cation -> JWS13_40065 [kdpD]
  JWS13_40065 [kdpD] -> JWS13_40070 [kdpE] (phosphorylation)
  JWS13_40070 [kdpE] => kdpA; kdpB; JWS13_40060 [kdpC]
  JWS13_17355 [desK] -> JWS13_17360 [desR] (phosphorylation)
  JWS13_03070 [mprB]/JWS13_13505 [mprB] -> JWS13_13510 [mprA] (phosphorylation)
  JWS13_13510 [mprA] => JWS13_13500 [pepD]
  CO is linked to JWS13_34105 [devS]/JWS13_45010 [devS] (relation type not given)
  JWS13_34105 [devS]/JWS13_45010 [devS] -> JWS13_00450 [devR]/JWS13_34100 [devR]/JWS13_45015 [devR] (phosphorylation)
  Nitric oxide is linked to JWS13_34105 [devS]/JWS13_45010 [devS] (relation type not given)
  Oxygen is linked to JWS13_17025 [prrB] (relation type not given)
  JWS13_17025 [prrB] -> JWS13_17020 [prrA]/JWS13_19435 [prrA]/JWS13_44995 [prrA] (phosphorylation)
  JWS13_09530 [mtrB] -> JWS13_09535 [mtrA] (phosphorylation)
  JWS13_09535 [mtrA] => dnaA
  JWS13_08515 [glnD] -> JWS13_08520 [glnB]

Genes
  JWS13_03095: alkaline phosphatase D family protein [K01113; EC 3.1.3.1]
  JWS13_35270: sensor histidine kinase [K07768; EC 2.7.13.3]
  JWS13_35275: response regulator transcription factor [K07776]
  pstS (JWS13_17735): phosphate ABC transporter substrate-binding protein PstS [K02040]
  JWS13_11295: trypsin-like peptidase domain-containing protein [K04771; EC 3.4.21.107]
  JWS13_40065: sensor histidine kinase KdpD [K07646; EC 2.7.13.3]
  JWS13_40070: response regulator [K07667]
  kdpA (JWS13_40050): potassium-transporting ATPase subunit KdpA [K01546]
  kdpB (JWS13_40055): potassium-transporting ATPase subunit KdpB [K01547; EC 7.2.2.6]
  JWS13_40060: potassium-transporting ATPase subunit C [K01548]
  JWS13_08170: tripartite tricarboxylate transporter permease [K07793]
  JWS13_15825: tripartite tricarboxylate transporter permease [K07793]
  JWS13_08175: tripartite tricarboxylate transporter TctB family protein [K07794]
  JWS13_08180: tripartite tricarboxylate transporter substrate binding protein [K07795]
  JWS13_02855: COX15/CtaA family protein [K02259; EC 1.17.99.9]
  JWS13_06560: heme A synthase [K02259; EC 1.17.99.9]
  JWS13_03070: HAMP domain-containing protein [K07653; EC 2.7.13.3]
  JWS13_13505: HAMP domain-containing histidine kinase [K07653; EC 2.7.13.3]
  JWS13_13510: response regulator transcription factor [K07669]
  JWS13_13500: trypsin-like peptidase domain-containing protein [K08372; EC 3.4.21.-]
  JWS13_09530: HAMP domain-containing histidine kinase [K07654; EC 2.7.13.3]
  JWS13_09535: response regulator transcription factor [K07670]
  dnaA (JWS13_25095): chromosomal replication initiator protein DnaA [K02313]
  JWS13_17025: HAMP domain-containing histidine kinase [K07655; EC 2.7.13.3]
  JWS13_17020: response regulator transcription factor [K07671]
  JWS13_19435: response regulator transcription factor [K07671]
  JWS13_44995: response regulator transcription factor [K07671]
  JWS13_06190: metal ABC transporter substrate-binding protein [K11601]
  JWS13_06195: metal ABC transporter ATP-binding protein [K11603; EC 7.2.2.5]
  JWS13_06200: metal ABC transporter permease [K11602]
  JWS13_08360: CoA ester lyase [K01644; EC 4.1.3.34]
  JWS13_10720: CoA ester lyase [K01644; EC 4.1.3.34]
  JWS13_11260: CoA ester lyase [K01644; EC 4.1.3.34]
  JWS13_14915: CoA ester lyase [K01644; EC 4.1.3.34]
  JWS13_20865: CoA ester lyase [K01644; EC 4.1.3.34]
  JWS13_28845: CoA ester lyase [K01644; EC 4.1.3.34]
  JWS13_29710: CoA ester lyase [K01644; EC 4.1.3.34]
  JWS13_42625: CoA ester lyase [K01644; EC 4.1.3.34]
  JWS13_44275: CoA ester lyase [K01644; EC 4.1.3.34]
  JWS13_11190: NADP-dependent malic enzyme [K00027; EC 1.1.1.38]
  JWS13_18665: NADP-dependent malic enzyme [K00027; EC 1.1.1.38]
  JWS13_32090: NAD-dependent malic enzyme [K00027; EC 1.1.1.38]
  JWS13_36805: NADP-dependent malic enzyme [K00027; EC 1.1.1.38]
  JWS13_14070: response regulator transcription factor [K07684]
  JWS13_00360: nitrate reductase subunit alpha [K00370; EC 1.7.5.1, 1.7.99.-]
  JWS13_00765: nitrate reductase subunit alpha [K00370; EC 1.7.5.1, 1.7.99.-]
  narH (JWS13_00365): nitrate reductase subunit beta [K00371; EC 1.7.5.1, 1.7.99.-]
  narH (JWS13_00770): nitrate reductase subunit beta [K00371; EC 1.7.5.1, 1.7.99.-]
  narI (JWS13_00375): respiratory nitrate reductase subunit gamma [K00374; EC 1.7.5.1, 1.7.99.-]
  narJ (JWS13_00370): nitrate reductase molybdenum cofactor assembly chaperone [K00373]
  JWS13_17355: histidine kinase [K07778; EC 2.7.13.3]
  JWS13_17360: response regulator transcription factor [K07693]
  JWS13_34105: GAF domain-containing protein [K07682; EC 2.7.13.3]
  JWS13_45010: GAF domain-containing sensor histidine kinase [K07682; EC 2.7.13.3]
  JWS13_00450: response regulator transcription factor [K07695]
  JWS13_34100: response regulator transcription factor [K07695]
  JWS13_45015: response regulator transcription factor [K07695]
  JWS13_00060: hypothetical protein [K02651]
  JWS13_02495: hypothetical protein [K02651]
  JWS13_00045: type II/IV secretion system ATPase subunit [K02283; EC 7.4.2.8]
  JWS13_02480: type II/IV secretion system ATPase subunit [K02283; EC 7.4.2.8]
  JWS13_21450: TadA family conjugal transfer-associated ATPase [K02283; EC 7.4.2.8]
  JWS13_00050: type II secretion system F family protein [K12510]
  JWS13_02485: hypothetical protein [K12510]
  JWS13_21445: type II secretion system F family protein [K12510]
  JWS13_00055: type II secretion system F family protein [K12511]
  JWS13_02490: type II secretion system F family protein [K12511]
  JWS13_21440: type II secretion system F family protein [K12511]
  JWS13_08515: [protein-PII] uridylyltransferase [K00990; EC 2.7.7.59]
  JWS13_08520: P-II family nitrogen regulator [K04751]
  JWS13_05550: glutamine synthetase [K01915; EC 6.3.1.2]
  JWS13_24035: glutamine synthetase III [K01915; EC 6.3.1.2]
  JWS13_26650: glutamine synthetase [K01915; EC 6.3.1.2]
  glnT (JWS13_30040): type III glutamate--ammonia ligase [K01915; EC 6.3.1.2]
  JWS13_37255: glutamine synthetase [K01915; EC 6.3.1.2]
  glnA (JWS13_40380): type I glutamate--ammonia ligase [K01915; EC 6.3.1.2]
  glnA (JWS13_40425): type I glutamate--ammonia ligase [K01915; EC 6.3.1.2]
  JWS13_23480: short-chain fatty acid transporter [K02106]
  JWS13_34705: short-chain fatty acid transporter [K02106]
  JWS13_04060: thiolase domain-containing protein [K00626; EC 2.3.1.9]
  JWS13_05030: acetyl-CoA C-acetyltransferase [K00626; EC 2.3.1.9]
  JWS13_05445: acetyl-CoA acetyltransferase [K00626; EC 2.3.1.9]
  JWS13_11975: acetyl-CoA C-acetyltransferase [K00626; EC 2.3.1.9]
  JWS13_12665: thiolase family protein [K00626; EC 2.3.1.9]
  JWS13_13195: acetyl-CoA acetyltransferase [K00626; EC 2.3.1.9]
  JWS13_15145: acetyl-CoA acetyltransferase [K00626; EC 2.3.1.9]
  JWS13_15765: thiolase family protein [K00626; EC 2.3.1.9]
  JWS13_16090: acetyl-CoA C-acetyltransferase [K00626; EC 2.3.1.9]
  JWS13_18560: thiolase domain-containing protein [K00626; EC 2.3.1.9]
  JWS13_18790: acetyl-CoA C-acetyltransferase [K00626; EC 2.3.1.9]
  JWS13_22040: acetyl-CoA C-acetyltransferase [K00626; EC 2.3.1.9]
  JWS13_23635: acetyl-CoA C-acetyltransferase [K00626; EC 2.3.1.9]
  JWS13_26375: acetyl-CoA C-acetyltransferase [K00626; EC 2.3.1.9]
  JWS13_26850: acetyl-CoA C-acetyltransferase [K00626; EC 2.3.1.9]
  JWS13_27230: acetyl-CoA C-acetyltransferase [K00626; EC 2.3.1.9]
  JWS13_28950: acetyl-CoA C-acetyltransferase [K00626; EC 2.3.1.9]
  JWS13_28960: acetyl-CoA C-acetyltransferase [K00626; EC 2.3.1.9]
  JWS13_31150: thiolase family protein [K00626; EC 2.3.1.9]
  JWS13_31160: thiolase family protein [K00626; EC 2.3.1.9]
  JWS13_31455: acetyl-CoA C-acetyltransferase [K00626; EC 2.3.1.9]
  JWS13_32380: acetyl-CoA C-acetyltransferase [K00626; EC 2.3.1.9]
  JWS13_35030: acetyl-CoA acetyltransferase [K00626; EC 2.3.1.9]
  JWS13_36240: thiolase family protein [K00626; EC 2.3.1.9]
  JWS13_37875: acetyl-CoA C-acyltransferase [K00626; EC 2.3.1.9]
  JWS13_38680: acetyl-CoA C-acetyltransferase [K00626; EC 2.3.1.9]
  JWS13_39555: acetyl-CoA C-acetyltransferase [K00626; EC 2.3.1.9]
  JWS13_45070: acetyl-CoA acetyltransferase [K00626; EC 2.3.1.9]
  JWS13_17920: cation:dicarboxylase symporter family transporter [K11103]
  dctA (JWS13_17975): C4-dicarboxylate transporter DctA [K11103]
  dctA (JWS13_32050): C4-dicarboxylate transporter DctA [K11103]
  JWS13_19195: hydrogenase expression protein HypE [K06282; EC 1.12.99.6]
  JWS13_19190: nickel-dependent hydrogenase large subunit [K06281; EC 1.12.99.6]
  dctP (JWS13_20225): TRAP transporter substrate-binding protein DctP [K11688]
  dctP (JWS13_31300): TRAP transporter substrate-binding protein DctP [K11688]
  JWS13_20220: TRAP transporter small permease [K11689]
  JWS13_31295: TRAP transporter small permease [K11689]
  JWS13_20215: TRAP transporter large permease [K11690]
  JWS13_31290: TRAP transporter large permease [K11690]
  JWS13_21545: Crp/Fnr family transcriptional regulator [K10914]
  glsA (JWS13_07315): glutaminase A [K01425; EC 3.5.1.2]
  glsA (JWS13_28065): glutaminase A [K01425; EC 3.5.1.2]
  JWS13_17805: cytochrome ubiquinol oxidase subunit I [K00425; EC 7.1.1.7]
  cydB (JWS13_17800): cytochrome d ubiquinol oxidase subunit II [K00426; EC 7.1.1.7]
  JWS13_14320: protein tyrosine phosphatase [K25307; EC 3.1.3.48]
  JWS13_38355: low molecular weight phosphatase family protein [K25307; EC 3.1.3.48]
  JWS13_40280: low molecular weight phosphotyrosine protein phosphatase [K25307; EC 3.1.3.48]

This pathway is Two-component system - Rhodococcus pseudokoreensis.
KEGG pathway rpsk02020
Class: Environmental Information Processing > Signal transduction

Two-component signal transduction systems enable bacteria to sense, respond, and adapt to changes in their environment or in their intracellular state. Each two-component system consists of a sensor protein-histidine kinase (HK) and a response regulator (RR). In the prototypical two-component pathway, the sensor HK phosphorylates its own conserved His residue in response to a signal(s) in the environment. Subsequently, the phosphoryl group of HK is transferred onto a specific Asp residue on the RR. The activated RR can then effect changes in cellular physiology, often by regulating gene expression. Two-component pathways thus often enable cells to sense and respond to stimuli by inducing changes in transcription.
